Lipoprotein biosynthesis (N-acyl transfer) in Ornithobacterium rhinotracheale DSM 15997

Class: Protein modification. Proteins placed by automatic annotation (unreviewed entries).

Member: apolipoprotein N-acyltransferase (EC 2.3.1.269). Genes: lnt (Ornrh_0079, I3ZX75)
  N-terminal S-1,2-diacyl-sn-glyceryl-L-cysteinyl-[lipoprotein] + a glycerophospholipid = N-acyl-S-1,2-diacyl-sn-glyceryl-L-cysteinyl-[lipoprotein] + a 2-acyl-sn-glycero-3-phospholipid + H(+) [RHEA:48228]
